Organism: Noviherbaspirillum sedimenti. Proteins placed by automatic annotation (unreviewed entries).

Sub-pathway: menaquinol from 1,4-dihydroxy-2-naphthoate
Step 2 of 2: demethylmenaquinone methyltransferase (EC 2.1.1.163); 2-methoxy-6-polyprenyl-1,4-benzoquinol methylase (EC 2.1.1.201). Genes: ubiE (D3878_20055, A0A3A3GRM4)
  a 2-demethylmenaquinol + S-adenosyl-L-methionine = a menaquinol + S-adenosyl-L-homocysteine + H(+) [RHEA:42640]
  a 2-methoxy-6-(all-trans-polyprenyl)benzene-1,4-diol + S-adenosyl-L-methionine = a 5-methoxy-2-methyl-3-(all-trans-polyprenyl)benzene-1,4-diol + S-adenosyl-L-homocysteine + H(+) [RHEA:28286]

Pathway: menaquinone biosynthesis (quinol/quinone metabolism) in Noviherbaspirillum sedimenti.
